A KEGG organism pathway
Organism: Polaribacter sejongensis (Prokaryotes > Bacteria > Bacteroidota > Polaribacter)
Genes are placed on KEGG's reference pathway by orthology. The organism may not use every step.

[Interactions and regulation (reference wiring, genes placed by orthology)]
- Orthophosphate is linked to NQP51_13285 [phoR]/NQP51_00250 [phoR] (relation type not given).
- NQP51_13285 [phoR]/NQP51_00250 [phoR] activates NQP51_13290 [phoB1] by phosphorylation.
- NQP51_13290 [phoB1] induces expression of NQP51_14130 [ALP]/NQP51_09600 [ALP].

[Genes]
- NQP51_13285: ATP-binding protein [K07636; EC 2.7.13.3]
- NQP51_00250: HAMP domain-containing histidine kinase [K07636; EC 2.7.13.3]
- NQP51_13290: response regulator transcription factor [K07658]
- NQP51_14130: alkaline phosphatase [K01077; EC 3.1.3.1]
- NQP51_09600: alkaline phosphatase [K01077; EC 3.1.3.1]
- NQP51_06865: efflux RND transporter periplasmic adaptor subunit [K07798]
- NQP51_06885: efflux RND transporter permease subunit [K07787]
- NQP51_12645: COX15/CtaA family protein [K02259; EC 1.17.99.9]
- dnaA (NQP51_00005): chromosomal replication initiator protein DnaA [K02313]
- NQP51_07780: M15 family metallopeptidase [K08641; EC 3.4.13.22]
- NQP51_08355: P-II family nitrogen regulator [K04751]
- NQP51_15510: glutamine synthetase beta-grasp domain-containing protein [K01915; EC 6.3.1.2]
- NQP51_15515: glutamine synthetase III [K01915; EC 6.3.1.2]
- NQP51_14410: sigma-54 dependent transcriptional regulator [K07713]
- NQP51_06715: acetyl-CoA C-acyltransferase [K00626; EC 2.3.1.9]
- rpoN (NQP51_09860): RNA polymerase factor sigma-54 [K03092]
- NQP51_15915: glutaminase [K01425; EC 3.5.1.2]
- ccoN (NQP51_08695): cytochrome-c oxidase, cbb3-type subunit I [K15862; EC 7.1.1.9]
- NQP51_08690: CcoQ/FixQ family Cbb3-type cytochrome c oxidase assembly chaperone [K00407]
- NQP51_08685: c-type cytochrome [K00406]
- NQP51_13060: cytochrome ubiquinol oxidase subunit I [K00425; EC 7.1.1.7]
- cydB (NQP51_13065): cytochrome d ubiquinol oxidase subunit II [K00426; EC 7.1.1.7]
- NQP51_02735: TolC family protein [K12340]
- NQP51_13015: TolC family protein [K12340]
- NQP51_01345: TolC family protein [K12340]
- NQP51_03205: polysaccharide biosynthesis/export family protein [K01991]
- NQP51_08175: polysaccharide biosynthesis/export family protein [K01991]
- NQP51_00010: low molecular weight phosphotyrosine protein phosphatase [K25307; EC 3.1.3.48]
- NQP51_03200: polysaccharide biosynthesis tyrosine autokinase [K16692; EC 2.7.10.3]
- NQP51_04520: polysaccharide biosynthesis tyrosine autokinase [K16692; EC 2.7.10.3]
- NQP51_08170: polysaccharide biosynthesis tyrosine autokinase [K16692; EC 2.7.10.3]
- NQP51_00870: RNA polymerase sigma-70 factor [K23514]
- NQP51_15420: RNA polymerase sigma-70 factor [K23514]

This pathway is Two-component system - Polaribacter sejongensis.
KEGG pathway pun02020
Class: Environmental Information Processing > Signal transduction
